Organism: Cyanobium gracile PCC 6307, genome GCF_000316515.1 (Cyanobacteriota); 3 of 4 orthologous groups of one pathway present.

- ProB, Glutamate 5-kinase (COG0263; EC 2.7.2.11): CYAGR_RS03470 (WP_015108386.1, 389 aa)
  L-glutamate + ATP = L-glutamyl 5-phosphate + ADP
- ProA, Gamma-glutamyl phosphate reductase (COG0014; EC 1.2.1.41): CYAGR_RS00650 (WP_043325242.1, 443 aa)
  L-glutamate 5-semialdehyde + phosphate + NADP(+) = L-glutamyl 5-phosphate + NADPH + H(+)
- ProC, Pyrroline-5-carboxylate reductase (COG0345; EC 1.5.1.2): CYAGR_RS14145 (WP_015110517.1, 272 aa)
  (1) L-proline + NAD(+) = (S)-1-pyrroline-5-carboxylate + NADH + 2 H(+). (2) L-proline + NADP(+) = (S)-1-pyrroline-5-carboxylate + NADPH + 2 H(+)
Not found in this genome: OCDMu (COG2423)

Pathway or system: Proline biosynthesis.
